Arginine and proline metabolism - Tuanshanicoccus yangjingiae
KEGG pathway tya00330
Organism: Tuanshanicoccus yangjingiae (Prokaryotes > Bacteria > Bacilli > Tuanshanicoccus)
Genes are placed on KEGG's reference pathway by orthology. The organism may not use every step.
Only part of this genome's gene assignments is listed here.
Class: Metabolism > Amino acid metabolism

## Reactions
- (S)-1-Pyrroline-5-carboxylate <=> L-Proline. L-Proline + NADP+ <=> (S)-1-Pyrroline-5-carboxylate + NADPH + H+ (R01251, EC 1.5.1.2). Catalysed by pyrroline-5-carboxylate reductase: proC (JDW14_07700).
- (S)-1-Pyrroline-5-carboxylate <=> L-Proline. L-Proline + NAD+ <=> (S)-1-Pyrroline-5-carboxylate + NADH + H+ (R01248, EC 1.5.1.2). Catalysed by pyrroline-5-carboxylate reductase: proC.
- L-1-Pyrroline-3-hydroxy-5-carboxylate => Hydroxyproline. Hydroxyproline + NAD+ <=> L-1-Pyrroline-3-hydroxy-5-carboxylate + NADH + H+ (R03291, EC 1.5.1.2). Catalysed by pyrroline-5-carboxylate reductase: proC.
- L-1-Pyrroline-3-hydroxy-5-carboxylate => Hydroxyproline. Hydroxyproline + NADP+ <=> L-1-Pyrroline-3-hydroxy-5-carboxylate + NADPH + H+ (R03293, EC 1.5.1.2). Catalysed by pyrroline-5-carboxylate reductase: proC.
- Peptide => L-Proline. Peptide + H2O <=> L-Proline + Peptide (R00135, EC 3.4.11.5). Catalysed by proline iminopeptidase: pip (JDW14_06005).
